# RNA biosynthesis > RNA polymerase I-dependent transcription

Organism: Sorghum bicolor
Source: MapMan bin assignment (PLAZA 5.0)

RNA biosynthesis > RNA polymerase I-dependent transcription > basal transcription factor (TFIa/RRN3) (1):
- LOC8065105 (RNA polymerase I-specific transcription initiation factor RRN3)

RNA biosynthesis > RNA polymerase I-dependent transcription > transcription initiation factor (BRP1) (1):
- LOC8054252 (plant-specific TFIIB-related protein 1)

RNA biosynthesis > RNA polymerase I-dependent transcription > transcription initiation factor (CCG/MEE12) (2):
LOC8083747, LOC8065815

RNA biosynthesis > RNA polymerase I-dependent transcription > CCG-interacting transcriptional regulator (CBP) (1):
LOC8086189

RNA biosynthesis > RNA polymerase I-dependent transcription > TFIf basal transcription factor heterodimer (2):
- LOC8067921 (uncharacterized LOC8067921)
- LOC8074488 (mediator-associated protein 2)

RNA biosynthesis > RNA polymerase I-dependent transcription > transcription termination factor (TTF1) (1):
LOC110436795

Identifier: 15.2
Parent bin: RNA biosynthesis
Child terms with annotated genes: RNA biosynthesis > RNA polymerase I-dependent transcription > basal transcription factor (TFIa/RRN3) (1); RNA biosynthesis > RNA polymerase I-dependent transcription > transcription initiation factor (BRP1) (1); RNA biosynthesis > RNA polymerase I-dependent transcription > transcription initiation factor (CCG/MEE12) (2); RNA biosynthesis > RNA polymerase I-dependent transcription > CCG-interacting transcriptional regulator (CBP) (1); RNA biosynthesis > RNA polymerase I-dependent transcription > TFIf basal transcription factor heterodimer (2); RNA biosynthesis > RNA polymerase I-dependent transcription > transcription termination factor (TTF1) (1)
